MapMan bin: RNA processing > pre-mRNA splicing > spliceosome assembly and disassembly > RNA helicase activities > RNA helicase (Prp22)
Species: Setaria italica
Database: MapMan bin assignment (PLAZA 5.0)
Identifier: 16.2.7.1.7
Parent bin: RNA processing > pre-mRNA splicing > spliceosome assembly and disassembly > RNA helicase activities

Genes assigned to this bin (1):
- Seita.4G042700
